A KEGG organism pathway
Organism: Apirhabdus apintestini (Prokaryotes > Bacteria > Enterobacteria > Apirhabdus)
Genes are placed on KEGG's reference pathway by orthology. The organism may not use every step.
Only part of this genome's gene assignments is listed here.

Reactions
- Palmitoyl-CoA => Hexadecanoic acid. Palmitoyl-CoA + H2O <=> CoA + Hexadecanoic acid (R01274, EC 3.1.2.-). Catalysed by acyl-CoA thioesterase: yciA (QNH14_08190).

Name of this pathway: Biosynthesis of unsaturated fatty acids - Apirhabdus apintestini
KEGG pathway aapt01040
Class: Metabolism > Lipid metabolism
